Urea degradation in Streptomyces luteogriseus

Class: Nitrogen metabolism. Proteins placed by automatic annotation (unreviewed entries).

Sub-pathway: CO(2) and NH(3) from urea (urease route)
Step 1 of 1: urease (EC 3.5.1.5). Genes: ureC (BJ965_002288, A0A7W7DKL6), ureAB (BJ965_002289, A0A7W7DN95), ureA (BJ965_006671, A0A7W7DV47), ureB (BJ965_006672, A0A7W7DVM3), ureC (BJ965_006673, A0A7W7GK03)
  urea + 2 H2O + H(+) = hydrogencarbonate + 2 NH4(+) [RHEA:20557]
